Methylocystis sp. SB2
=====================

Carbohydrate-active enzymes of this genome, by CAZy family (locus or protein name [GenBank protein]).
Taxonomy ID: 743836
Lineage: cellular organisms; Bacteria; Pseudomonadati; Pseudomonadota; Alphaproteobacteria; Hyphomicrobiales; Methylocystaceae; Methylocystis; unclassified Methylocystis
Glycoside Hydrolases (GH) in 25 proteins; GlycosylTransferases (GT) in 33 proteins; Carbohydrate Esterases (CE) in 2 proteins; Carbohydrate-Binding Modules (CBM) in 5 proteins

GH1
  ACPS74_06440 [XRN25365.1]
  ACPS74_06445 [XRN25366.1]
GH2
  ACPS74_06430 [XRN25363.1]
GH3
  ACPS74_12485 [XRN23242.1]
  ACPS74_02645 (NagZ) [XRN24657.1]
GH17
  ACPS74_06010 [XRN25280.1]
GH23
  ACPS74_06755 [XRN25423.1]
  ACPS74_00700 [XRN24286.1]
  ACPS74_05860 [XRN25251.1]
  ACPS74_16825 [XRN24077.1]
GH25
  ACPS74_12675 [XRN23276.1]
GH42
  ACPS74_08100 [XRN25674.1]
GH94
  ACPS74_02545 [XRN24637.1]
GH102
  ACPS74_10300 [XRN22830.1]
GH103
  ACPS74_06175 [XRN25312.1]
  ACPS74_05890 [XRN25257.1]
  ACPS74_14700 [XRN23670.1]
  ACPS74_08070 [XRN25668.1]
GH186
  ACPS74_00195 [XRN24197.1]
  ACPS74_04825 [XRN25055.1]
  ACPS74_12965 [XRN23333.1]
GHnc
  ACPS74_13800 [XRN23495.1]
GT1
  ACPS74_07285 [XRN25518.1]
GT2
  ACPS74_04830 (MdoH) [XRN25056.1]
  ACPS74_01410 [XRN24419.1]
  ACPS74_00170 [XRN24192.1]
  ACPS74_05050 [XRN25096.1]
  ACPS74_09045 [XRN22590.1]
  ACPS74_13160 [XRN23371.1]
  ACPS74_04380 [XRN24971.1]
GT4
  ACPS74_10855 [XRN22932.1]
  ACPS74_06420 [XRN25361.1]
  ACPS74_00165 [XRN24191.1]
  ACPS74_08465 [XRN25742.1]
  ACPS74_10690 [XRN22901.1]
  ACPS74_07205 [XRN25504.1]
  ACPS74_07200 [XRN25503.1]
  ACPS74_04775 [XRN25045.1]
  ACPS74_11430 [XRN23043.1]
  ACPS74_09070 [XRN22595.1]
GT5
  ACPS74_11050 (GlgA) [XRN22971.1]
GT19
  ACPS74_15960 (LpxB) [XRN23914.1]
GT21
  ACPS74_07710 [XRN25600.1]
  ACPS74_02370 [XRN24603.1]
  ACPS74_05055 [XRN25097.1]
GT28
  ACPS74_04690 (MurG) [XRN25031.1]
GT30
  ACPS74_00360 [XRN24223.1]
GT35
  ACPS74_11035 [XRN22968.1]
GT41
  ACPS74_08405 [XRN25731.1]
GT51
  ACPS74_13935 [XRN23520.1]
  ACPS74_06775 [XRN25427.1]
  ACPS74_05235 [XRN25131.1]
  ACPS74_11015 [XRN22964.1]
GT119
  ACPS74_04695 [XRN25032.1]
GTnc
  ACPS74_13640 [XRN23465.1]
CE9
  ACPS74_12500 (NagA) [XRN23245.1]
CE11
  ACPS74_04640 (LpxC) [XRN25804.1]
CBM48+GH13
  ACPS74_11040 (GlgB) [XRN22969.1]
CBM48+GH13+GH77
  ACPS74_11055 (GlgX) [XRN22972.1]
CBM50
  ACPS74_00220 [XRN24200.1]
  ACPS74_09860 [XRN22744.1]
  ACPS74_02585 [XRN24645.1]